# Other glycan degradation - Necator americanus (New World hookworm)
KEGG pathway nai00511
Organism: Necator americanus (New World hookworm) (Eukaryotes > Animals > other Ecdysozoa > Nematodes)
Projected from a reference pathway through KEGG orthologs, so not all of it need apply to this organism.
Class: Metabolism > Glycan biosynthesis and metabolism

## Genes
* NECAME_07638: glycosyl hydrolase family 35 [K12309; EC 3.2.1.23]
* NECAME_09745: glycosyl hydrolase family 35 [K12309; EC 3.2.1.23]
* NECAME_17620: hypothetical protein [K14459; EC 3.2.1.52]
* NECAME_00637: glycosyl hydrolase family 38 protein [K12311; EC 3.2.1.24]
* NECAME_08833: hypothetical protein [K01192; EC 3.2.1.25]
* NECAME_01807: Alpha-L-fucosidase [K01206; EC 3.2.1.51]
* NECAME_01790: asparaginase [K01444; EC 3.5.1.26]
* NECAME_03187: O-Glycosyl hydrolase family 30 [K01201; EC 3.2.1.45]
* NECAME_03188: O-Glycosyl hydrolase family 30 [K01201; EC 3.2.1.45]
* NECAME_03621: O-Glycosyl hydrolase family 30 [K01201; EC 3.2.1.45]
* NECAME_05171: hypothetical protein [K17108; EC 3.2.1.45]
